Pathway: Carbon fixation pathways in prokaryotes - Pseudomonas soli
KEGG pathway pmos00720
Organism: Pseudomonas soli (Prokaryotes > Bacteria > other Gammaproteobacteria > Pseudomonas)
Genes are placed on KEGG's reference pathway by orthology. The organism may not use every step.
Only part of this genome's gene assignments is listed here.
Class: Metabolism > Energy metabolism

Carbon fixation is an important pathway for autotrophs living in various environments. Plants and cyanobacteria fix CO2 as organic compounds using solar energy mainly by the reductive pentose phosphate cycle (also called Calvin cycle, Calvin-Benson cycle, or Calvin-Benson-Bassham cycle). There are, at least, five additional carbon fixation pathways known to exist in autotrophic bacteria and archaea, which differ in reducing compounds, energy source, and oxygen sensitivity of enzymes. (i) The reductive citric acid cycle (Arnon-Buchanan cycle) is found in microaerophiles and anaerobes, such as green sulfur bacteria. In one complete turn of this cycle, four molecules of CO2 are fixed by the enzymes that are sensitive to oxygen, resulting in the production of one molecule of oxaloacetate, which is itself an intermediate of the cycle. (ii) The reductive acetyl-CoA pathway (Wood-Ljungdahl pathway) is found in strictly anaerobic bacteria and archaea (Proteobacteria, Planctomycetes, Spirochaetes, and Euryarchaeota), some of which are methane-forming. A bifunctional enzyme, carbon monoxide dehydrogenase/acetyl-CoA synthase, catalyzes the reactions from CO2 to CO and from CO2 to a methyl group, and then to generate acetyl-CoA. (iii) The 3-hydroxypropionate bicycle is found in some green non-sulphur bacteria of the family Chloroflexaceae. In one complete turn of this bicycle, three molecules of bicarbonate are converted into one molecule of pyruvate. In addition, this bicycle provides the secondary benefit of useful intermediates for biosynthesis: acetyl-CoA, glyoxylate, and succinyl-CoA. (iv) The hydroxypropionate-hydroxybutyrate cycle is found in aerobic Crenarchaeota, Acidianus, Metallosphaera, and Sulfolobales. Some of the intermediates and the carboxylation reactions are the same as in the 3-hydroxypropionate bicycle. One complete turn of this cycle generates two molecules of acetyl-CoA, one of which is reutilized in the the cycle and the other is removed for cell material biosynthesis. (v) The dicarboxylate-hydroxybutyrate cycle was named after its intermediates: succinate (a kind of dicarboxylate) and hydroxybutyrate. This cycle has been found only in Ignicoccus hospitals, a strictly anaerobic hyperthermophilic archaea. Recent genome study suggests that this cycle may exist in Desulfurococcales (to which Ignicoccus belongs) and Thermoproteales (a taxon close to the origin of archaea). The first half of the cycle, from acetyl-CoA to succinate-CoA, corresponds to the reductive citric acid cycle and the latter half of the cycle, from succinate-CoA to two molecules of acetyl-CoA, corresponds to the hydroxypropionate-hydroxybutyrate cycle.

## Reactions
  Acetyl-CoA => Malonyl-CoA. ATP + Acetyl-CoA + HCO3- <=> ADP + Orthophosphate + Malonyl-CoA (R00742, EC 6.4.1.2). Catalysed by acetyl-CoA carboxylase, biotin carboxylase subunit: O165_019420; acetyl-CoA carboxylase carboxyl transferase subunit alpha: O165_017285; acetyl-CoA carboxylase carboxyl transferase subunit beta: O165_015085.
  Succinate <=> Fumarate. Quinone + Succinate <=> Hydroquinone + Fumarate (R02164, EC 1.3.5.1). Catalysed by succinate dehydrogenase flavoprotein subunit: sdhA (O165_014735); succinate dehydrogenase iron-sulfur subunit: sdhB (O165_014730); succinate dehydrogenase cytochrome b subunit: O165_014745; succinate dehydrogenase membrane anchor subunit: O165_014740.
  Acetoacetyl-CoA => Acetyl-CoA. 2 Acetyl-CoA <=> CoA + Acetoacetyl-CoA (R00238, EC 2.3.1.9). Catalysed by acetyl-CoA C-acetyltransferase: O165_007660, O165_011895, O165_014295, O165_018745, O165_019205.
  Phosphoenolpyruvate => Oxaloacetate. Orthophosphate + Oxaloacetate <=> H2O + Phosphoenolpyruvate + CO2 (R00345, EC 4.1.1.31). Catalysed by phosphoenolpyruvate carboxylase: O165_017190.
  Pyruvate => Oxaloacetate. ATP + Pyruvate + HCO3- <=> ADP + Orthophosphate + Oxaloacetate (R00344, EC 6.4.1.1). Catalysed by pyruvate carboxylase subunit B: O165_022885.
  Succinate => Succinyl-CoA. ATP + Succinate + CoA <=> ADP + Orthophosphate + Succinyl-CoA (R00405, EC 6.2.1.5). Catalysed by succinyl-CoA synthetase beta subunit: sucC (O165_014710).
  2-Oxoglutarate => Isocitrate. Isocitrate + NADP+ <=> 2-Oxoglutarate + CO2 + NADPH + H+ (R00267, EC 1.1.1.42). Catalysed by isocitrate dehydrogenase: O165_006070.
  Acetyl-CoA <=> Acetyl phosphate. Acetyl-CoA + Orthophosphate <=> CoA + Acetyl phosphate (R00230, EC 2.3.1.8). Catalysed by phosphate acetyltransferase: O165_018740.
  Acetate => Acetyl-CoA. ATP + Acetate + CoA <=> AMP + Diphosphate + Acetyl-CoA (R00235, EC 6.2.1.1). Catalysed by acetyl-CoA synthetase: O165_015775.
